L-valine degradation in Stappia indica

Class: Amino-acid degradation. Proteins placed by automatic annotation (unreviewed entries).

Member: 3-hydroxyisobutyrate dehydrogenase (EC 1.1.1.31). Genes: SAMN05421512_104301 (A0A285S8T6)
  3-hydroxy-2-methylpropanoate + NAD(+) = 2-methyl-3-oxopropanoate + NADH + H(+) [RHEA:17681]
